One subsystem of EMBL GEMs Buchnera aphidicola Aphis glycines BAg, a genome-scale metabolic model of Buchnera aphidicola Aphis glycines BAg: 11 reactions and 15 genes.
The model file names no subsystems; reactions are grouped by the subsystem or pathway that their identifiers have in BiGG, VMH, KEGG or MetaCyc, so a group may be only a fragment of its pathway.

1. Alanyl aminopeptidase (cys-gly), EC 3.4.13.18
   Cys-Gly + H2O -> L-Cysteine + Glycine  (cytosol)
   Genes: WP_053940311.1 or WP_053940508.1

2. Cysteine desulfurase
   L-Cysteine -> L-Alanine + Sulfur  (cytosol)
   Genes: WP_053940508.1

3. Sulfate adenyltransferase, EC 2.7.7.4
   ATP + GTP + H2O + Sulfate -> Adenosine 5'-phosphosulfate + GDP + Phosphate + Diphosphate  (cytosol)
   Genes: WP_053940445.1 or (WP_053940359.1 and WP_053940360.1)

4. Adenylyl-sulfate kinase, EC 2.7.1.25
   Adenosine 5'-phosphosulfate + ATP -> ADP + H+ + 3'-Phosphoadenylyl sulfate  (cytosol)
   Genes: WP_053940358.1

5. Phosphoadenylyl-sulfate reductase (thioredoxin), EC 1.8.4.8
   3'-Phosphoadenylyl sulfate + Reduced thioredoxin -> 2 H+ + Adenosine 3',5'-bisphosphate + Sulfite + Oxidized thioredoxin  (cytosol)
   Genes: WP_053940362.1 or WP_053940504.1 or (WP_053940362.1 and WP_053940504.1)

6. 3',5'-bisphosphate nucleotidase, EC 3.1.3.7
   H2O + Adenosine 3',5'-bisphosphate -> AMP + Phosphate  (cytosol)
   Genes: WP_053940476.1

7. Sulfite reductase  NADPH2, EC 1.8.1.2
   5 H+ + 3 NADPH + Sulfite -> 3 H2O + Hydrogen sulfide + 3 NADP+  (cytosol)
   Genes: WP_053940363.1 and WP_053940364.1

8. Cysteine synthase, EC 2.5.1.65
   O-Acetyl-L-serine + Hydrogen sulfide -> Acetate + L-Cysteine + H+  (cytosol)
   Genes: WP_053940053.1

9. Phosphoadenylyl-sulfate reductase (glutaredoxin), EC 1.8.4.8
   Glutaredoxin (reduced) + 3'-Phosphoadenylyl sulfate -> Glutaredoxin (oxidized) + 2 H+ + Adenosine 3',5'-bisphosphate + Sulfite  (cytosol)
   Genes: WP_053940160.1 or WP_053940362.1 or (WP_053940160.1 and WP_053940362.1)

10. Serine O-acetyltransferase, EC 2.3.1.30
   Acetyl-CoA + L-Serine <-> O-Acetyl-L-serine + CoA  (cytosol)
   Genes: WP_053940041.1

11. O-acetyl-L-serine sulfhydrylase, EC 2.5.1.47
   O-Acetyl-L-serine + Thiosulfate -> Acetate + S-Sulfo-L-cysteine  (cytosol)
   Genes: WP_053940060.1

Genes: WP_053940358.1, WP_053940311.1, WP_053940508.1, WP_053940476.1, WP_053940053.1, WP_053940362.1, WP_053940504.1, WP_053940160.1, WP_053940445.1, WP_053940359.1, WP_053940360.1, WP_053940041.1, WP_053940060.1, WP_053940363.1, WP_053940364.1

Subsystem: Cysteine Metabolism